# Protein biosynthesis > ribosome biogenesis > small ribosomal subunit (SSU) > SSU proteome > component RPS25

Organism: Aegilops tauschii
Source: MapMan bin assignment (PLAZA 5.0)

Genes assigned to this bin (4):
AET5Gv20833200, AET2Gv20911700, AET2Gv21042400, AET7Gv21222200

Identifier: 17.1.3.1.26
Parent bin: Protein biosynthesis > ribosome biogenesis > small ribosomal subunit (SSU) > SSU proteome
